A KEGG organism pathway
Organism: Amphibacillus xylanus (Prokaryotes > Bacteria > Bacilli > Amphibacillus)
Projected from a reference pathway through KEGG orthologs, so not all of it need apply to this organism.

Genes
  recJ (AXY_10470): single-stranded-DNA-specific exonuclease RecJ [K07462; EC 3.1.-.-]
  ssb (AXY_01940): single-stranded DNA-binding protein [K03111]
  ssb (AXY_23960): single-stranded DNA-binding protein [K03111]
  recF (AXY_00040): DNA replication and repair protein RecF [K03629]
  recO (AXY_11160): DNA repair protein RecO [K03584]
  recR (AXY_00210): recombination protein RecR [K06187]
  recA (AXY_14350): protein RecA [K03553]
  polA (AXY_09390): DNA polymerase I [K02335; EC 2.7.7.7]
  ruvA (AXY_10350): Holliday junction ATP-dependent DNA helicase RuvA [K03550]
  ruvB (AXY_10360): Holliday junction ATP-dependent DNA helicase RuvB [K03551; EC 5.6.2.4]
  recG (AXY_15360): ATP-dependent DNA helicase RecG [K03655; EC 5.6.2.4]
  AXY_10650: DNA helicase RecD/TraA family protein [K03581; EC 3.1.11.5]
  dnaE (AXY_09260): DNA polymerase III subunit alpha [K02337; EC 2.7.7.7]
  polC (AXY_14630): DNA polymerase III PolC-type [K03763; EC 2.7.7.7]
  dnaN (AXY_00020): DNA polymerase III subunit beta [K02338; EC 2.7.7.7]
  dnaX (AXY_00190): DNA polymerase III subunit tau [K02343; EC 2.7.7.7]
  holA (AXY_10910): DNA polymerase III subunit delta [K02340; EC 2.7.7.7]
  holB (AXY_00330): DNA polymerase III subunit delta' [K02341; EC 2.7.7.7]
  priA (AXY_15470): primosomal protein n' [K04066; EC 5.6.2.4]

The pathway described above: Homologous recombination - Amphibacillus xylanus
KEGG pathway axl03440
Class: Genetic Information Processing > Replication and repair
